Organism: Mus musculus (translated from human by orthology)

Regulation collected from pathway and interaction resources:
- Stk16 (Serine/threonine-protein kinase 16) acts on [this gene product] [HPRD, IntAct, PhosphoPoint, SPIKE; PMID 16189514, 25416956]
- Foxo1 (Forkhead box protein O1) represses transcription of [this gene product] [TFactS; PMID 16492665]
- Binding partners, no direction known: Atpaf2 [HINT, HuRI, IntAct; PMID 25910212, 25416956, 32296183]; Cenpp [HuRI, IntAct; PMID 25416956, 32296183]; Fxr2 [HPRD, SPIKE; PMID 16189514, 16713569]; Gorasp2 [HuRI, IntAct; PMID 21516116, 25416956, 29892012, 32296183]; Lnx1 [HPRD, HuRI, IntAct, SPIKE; PMID 16189514, 29892012, 32296183, 16713569]; Nif3l1 [HPRD, SPIKE; PMID 16189514, 16713569]; Ntaq1 [HPRD, HuRI, IntAct, SPIKE; PMID 16189514, 25416956, 31515488, 32296183, 17145710]; Pcmt1 [HINT, IntAct; PMID 33961781, 25416956, 32296183]; [this gene product] [HPRD, HuRI, IntAct; PMID 16189514, 32296183]; Txn2 [HuRI, IntAct; PMID 25416956, 32296183]; Vta1 [HPRD, SPIKE; PMID 16189514, 17145710]

Target: Rpia
Identifier: P47968
Protein name: Ribose-5-phosphate isomerase